MapMan bin: Protein modification > lipidation > N-terminal myristoylation
Species: Galdieria sulphuraria
Database: MapMan bin assignment (Mercator4 X4, Ensembl Plants 39)
Identifier: 18.7.1
Parent bin: Protein modification > lipidation
Child terms with annotated genes: Protein modification > lipidation > N-terminal myristoylation > N-myristoyltransferase (1)

Protein modification > lipidation > N-terminal myristoylation > N-myristoyltransferase (1):
Gasu_10160
